Organism: Callorhinus ursinus. Proteins placed by automatic annotation (unreviewed entries).

Sub-pathway: alpha-D-mannose 1-phosphate from D-fructose 6-phosphate
Step 1 of 2: mannose-6-phosphate isomerase (EC 5.3.1.8). Genes: MPI (A0A3Q7Q0K1)
  D-mannose 6-phosphate = D-fructose 6-phosphate [RHEA:12356]
Step 2 of 2: phosphomannomutase (EC 5.4.2.8). Genes: PMM2 (A0A3Q7PJ71), PMM1 (A0A3Q7PVH5)
  alpha-D-mannose 1-phosphate = D-mannose 6-phosphate [RHEA:11140]

Sub-pathway: GDP-alpha-D-mannose from alpha-D-mannose 1-phosphate (GTP route)
Step 1 of 1: mannose-1-phosphate guanylyltransferase (EC 2.7.7.13). Genes: GMPPB (A0A3Q7QG60)
  alpha-D-mannose 1-phosphate + GTP + H(+) = GDP-alpha-D-mannose + diphosphate [RHEA:15229]

Pathway: GDP-alpha-D-mannose biosynthesis (nucleotide-sugar biosynthesis) in Callorhinus ursinus.
